A KEGG organism pathway
Organism: Taylorella asinigenitalis MCE3 (Prokaryotes > Bacteria > Betaproteobacteria > Taylorella)
Genes are placed on KEGG's reference pathway by orthology. The organism may not use every step.

[Reactions]
- 2-Hydroxy-2,4-pentadienoate => 4-Hydroxy-2-oxopentanoate. 2-Hydroxy-2,4-pentadienoate + H2O <=> 4-Hydroxy-2-oxopentanoate (R02601, EC 4.2.1.80). Catalysed by 2-keto-4-pentenoate hydratase: TASI_0989.
- Phenylpyruvate <=> L-Phenylalanine. L-Phenylalanine + 2-Oxoglutarate <=> Phenylpyruvate + L-Glutamate (R00694, EC 2.6.1.57). Catalysed by aromatic-amino-acid transaminase: TASI_0826.
- D-Phenylalanine <=> Phenylpyruvate. D-Phenylalanine + 2-Oxoglutarate <=> Phenylpyruvate + D-Glutamate (R01582, EC 2.6.1.21). Catalysed by D-alanine transaminase: TASI_0058.

Name of this pathway: Phenylalanine metabolism - Taylorella asinigenitalis MCE3
KEGG pathway tas00360
Class: Metabolism > Amino acid metabolism
